One subsystem of EMBL GEMs Algoriphagus alkaliphilus DSM 22703, a genome-scale metabolic model of Algoriphagus alkaliphilus DSM 22703: 5 reactions and 4 genes.
The model file names no subsystems; reactions are grouped by the subsystem or pathway that their identifiers have in BiGG, VMH, KEGG or MetaCyc, so a group may be only a fragment of its pathway.

1. 4 Hydroxyphenylpyruvateoxygen oxidoreductase, EC 1.13.11.27
   3-(4-Hydroxyphenyl)pyruvate + O2 → CO2 + Homogentisate  (cytosol)
   Genes: WP_092733882.1

2. Homogentisateoxygen 1 2 oxidoreductase  decyclizing, EC 1.13.11.5
   O2 + Homogentisate → H+ + 4 Maleylacetoacetate  (cytosol)
   Genes: WP_092728965.1

3. Maleylacetoacetate isomerase, EC 5.2.1.2
   4 Maleylacetoacetate → 4 Fumarylacetoacetate  (cytosol)

4. Fumarylacetoacetase, EC 3.7.1.2
   H2O + 4 Fumarylacetoacetate → Acetoacetate + Fumarate + H+  (cytosol)
   Genes: WP_092731735.1

5. 2-hydroxyhepta-2,4-diene-1,7-dioate isomerase
   2-Hydroxyhepta-2-4-dienedioate ⇌ 2-Oxohept-3-ene-1,7-dioate  (cytosol)
   Genes: WP_092729407.1

Genes: WP_092733882.1, WP_092731735.1, WP_092728965.1, WP_092729407.1

Subsystem: Tyrosine metabolism